MapMan bin: Solute transport > carrier-mediated transport > DMT superfamily > NST-TPT group > nucleotide sugar transporter (UUAT)
Species: Asparagus officinalis
Database: MapMan bin assignment (PLAZA 5.0)
Identifier: 24.2.1.1.11
Parent bin: Solute transport > carrier-mediated transport > DMT superfamily > NST-TPT group

Genes assigned to this bin (3):
- evm.TU.AsparagusV1_05.409.V1.1
- evm.TU.AsparagusV1_07.368.V1.1
- evm.TU.AsparagusV1_08.3452.V1.1
